Organism: Guyparkeria halophila sp2, genome GCF_009734265.1 (Gammaproteobacteria); 2 of 3 orthologous groups of one pathway present.

- LipA, Lipoate synthase (COG0320; EC 2.8.1.8): GM160_RS01640 (WP_156227637.1, 325 aa)
- LipB, Lipoate-protein ligase B (COG0321; EC 2.3.1.181): GM160_RS01635 (WP_156227635.1, 206 aa)
Not found in this genome: LplA (COG0095)

Pathway or system: Lipoate biosynthesis.
